# NF-kappa B signaling pathway - Antechinus flavipes (yellow-footed antechinus)
KEGG pathway afz04064
Organism: Antechinus flavipes (yellow-footed antechinus) (Eukaryotes > Animals > Mammals > other Metatheria)
The steps and any description are KEGG's general ones. This genome's genes are matched to them by orthology.
Class: Environmental Information Processing > Signal transduction

## Interactions and regulation (reference wiring, genes placed by orthology)
  Key: -> activation, -| inhibition, => induced expression, =| repressed expression, --- binding, -+- dissociation, ..> indirect effect, -/- lost interaction, ... state change.
  127545311 [ZAP70] -> LAT (phosphorylation)
  LAT -> PLCG1
  PRKCQ -> CARD10/CARD11/CARD14 (phosphorylation)
  IL1B -> 127553548 [IL1R1]
  127553548 [IL1R1] -> the complex of IRAK1/IRAK4 + MYD88 + TRAF6
  the complex of IRAK1/IRAK4 + MYD88 + TRAF6 -> the complex of TAB1/TAB2/TAB3 + MAP3K7
  SYK -> BTK (phosphorylation)
  the complex of BTK + BLNK -> PLCG2
  PRKCB -> CARD10/CARD11/CARD14 (phosphorylation)
  TNF -> TNFRSF1A
  TNFRSF1A -> the complex of TRAF2/TRAF5 + RIPK1 + TRADD
  the complex of TRAF2/TRAF5 + RIPK1 + TRADD -> the complex of TAB1/TAB2/TAB3 + MAP3K7
  EDA -> EDAR
  EDAR --- EDARADD
  EDARADD --- TRAF6
  TRAF6 -> the complex of TAB1/TAB2/TAB3 + MAP3K7
  EDA -> EDA2R
  EDA2R --- the complex of TRAF3 + TRAF6
  the complex of TRAF3 + TRAF6 -> the complex of TAB1/TAB2/TAB3 + MAP3K7
  127554917 [BIRC2_3]/127554918 [BIRC2_3] ubiquitinates RIPK1
  CYLD -| TRAF6
  MAP3K7 -> IKBKB (phosphorylation)
  IKBKB phosphorylates NFKBIA
  NFKBIA -+- the complex of NFKB1 + RELA
  the complex of NFKB1 + RELA => 127554917 [BIRC2_3]/127554918 [BIRC2_3]; XIAP; BCL2L1; BCL2; GADD45B/GADD45G/GADD45A; TRAF1/TRAF2; BCL2A1; NFKB2; CXCL8; IL1B; TNF; TNFAIP3; NFKBIA; PTGS2; 127559018 [CCL4]/127562116 [CCL4]; 127540718 [CXCL1_2_3]/127540719 [CXCL1_2_3]; VCAM1
  NFKB1 => CFLAR
  CD14 -> TLR4
  TLR4 -> the complex of TIRAP + MYD88; TICAM1
  TICAM1 -> the complex of RIPK1 + TRAF6
  the complex of RIPK1 + TRAF6 -> the complex of TAB1/TAB2/TAB3 + MAP3K7
  the complex of TIRAP + MYD88 -> the complex of IRAK1/IRAK4 + TRAF6
  the complex of IRAK1/IRAK4 + TRAF6 -> the complex of TAB1/TAB2/TAB3 + MAP3K7
  TRAF2/TRAF6 -> the complex of TAB1/TAB2/TAB3 + MAP3K7
  PPP1R13L -| RELA
  CD40LG -> CD40
  CD40 --- TRAF6; the complex of TRAF2 + TRAF3
  the complex of TRAF2 + TRAF3 -> MAP3K14
  127554917 [BIRC2_3]/127554918 [BIRC2_3] ubiquitinates TRAF3
  CSNK2A2/CSNK2A1/CSNK2B phosphorylates NFKBIA
  NFKBIA -+- the complex of NFKB1 + RELA
  the complex of NFKB1 + RELA => BCL2L1; BCL2A1
  NFKBIA -+- the complex of NFKB1 + RELA
  the complex of NFKB1 + RELA => PLAU; BCL2L1
  TNFSF11 -> TNFRSF11A
  TNFRSF11A --- the complex of TRAF6 + TRAF2
  the complex of TRAF6 + TRAF2 -> MAP3K14; the complex of TAB1/TAB2/TAB3 + MAP3K7
  the complex of LTA + LTB -> LTBR
  LTBR --- the complex of TRAF2 + TRAF5; the complex of TRAF2 + TRAF3
  the complex of TRAF2 + TRAF5 -> MAP3K14
  MAP3K14 -> the complex of TAB1/TAB2/TAB3 + MAP3K7
  the complex of TRAF2 + TRAF3 -> MAP3K14
  TNFSF14 -> LTBR
  EDA2R --- the complex of TRAF3 + TRAF6
  the complex of TRAF3 + TRAF6 -> MAP3K14
  the complex of TRAF2 + TRAF3 -> MAP3K14; BTK
  BTK -> the complex of IKBKG + IKBKB
  the complex of RELB + NFKB2 => CCL19; CCL21; CXCL12; TNFSF13B

## Genes
  PLCG1 (127550395): 1-phosphatidylinositol 4,5-bisphosphate phosphodiesterase gamma-1 isoform X1 [K01116; EC 3.1.4.11]
  PLAU (127551905): urokinase plasminogen activator [K01348; EC 3.4.21.73]
  BCL2 (127543678): apoptosis regulator Bcl-2 [K02161]
  BCL2A1 (127547132): bcl-2-related protein A1 [K02162]
  NFKB1 (127541094): nuclear factor NF-kappa-B p105 subunit isoform X1 [K02580]
  RIPK1 (127544228): receptor-interacting serine/threonine-protein kinase 1 isoform X1 [K02861; EC 2.7.11.1]
  CSNK2A2 (127547637): casein kinase II subunit alpha' isoform X1 [K03097; EC 2.7.11.1]
  CSNK2A1 (127550480): casein kinase II subunit alpha [K03097; EC 2.7.11.1]
  CSNK2B (127561066): casein kinase II subunit beta [K03115]
  TNF (127559172): tumor necrosis factor superfamily, member 2 [K03156]
  LTB (127561064): lymphotoxin beta (TNF superfamily, member 3) [K03157]
  TNFRSF1A (127538963): tumor necrosis factor receptor superfamily member 1A [K03158]
  LTBR (127539280): lymphotoxin beta receptor TNFR superfamily member 3 [K03159]
  CD40 (127550777): tumor necrosis factor receptor superfamily member 5 isoform X1 [K03160]
  CD40LG (127542334): CD40 ligand [K03161]
  TRADD (127547929): tumor necrosis factor receptor type 1-associated DEATH domain protein [K03171]
  TRAF1 (127550532): TNF receptor-associated factor 1 [K03172]
  TRAF2 (127549124): TNF receptor-associated factor 2 isoform X1 [K03173; EC 2.3.2.27]
  TRAF3 (127549887): TNF receptor-associated factor 3 [K03174]
  TRAF6 (127542124): LOW QUALITY PROTEIN: TNF receptor-associated factor 6 [K03175; EC 2.3.2.27]
  127553548: interleukin-1 receptor type 1-like isoform X1 [K04386]
  CD14 (127550003): monocyte differentiation antigen CD14 [K04391]
  GADD45B (127545137): growth arrest and DNA damage-inducible protein GADD45 beta [K04402]
  GADD45G (127552133): growth arrest and DNA damage-inducible protein GADD45 gamma [K04402]
  GADD45A (127563174): growth arrest and DNA damage-inducible protein GADD45 alpha [K04402]
  TAB1 (127538308): TGF-beta-activated kinase 1 and MAP3K7-binding protein 1 [K04403]
  TAB2 (127562312): TAK1-binding protein 2 [K04404]
  MAP3K7 (127562007): mitogen-activated protein kinase kinase kinase 7 isoform X1 [K04427; EC 2.7.11.25]
  MAP3K14 (127560369): mitogen-activated protein kinase kinase kinase 14 [K04466; EC 2.7.11.25]
  NFKB2 (127551517): nuclear factor NF-kappa-B p100 subunit [K04469]
  IL1B (127547601): interleukin 1 beta [K04519]
  BCL2L1 (127550456): bcl-2-like protein 1 isoform X1 [K04570]
  CFLAR (127553230): CASP8 and FADD-like apoptosis regulator isoform X1 [K04724]
  XIAP (127543223): E3 ubiquitin-protein ligase XIAP [K04725; EC 2.3.2.27]
  ATM (127554958): serine-protein kinase ATM [K04728; EC 2.7.11.1]
  MYD88 (127550351): myeloid differentiation primary response protein MyD88 [K04729]
  IRAK1 (127542305): interleukin-1 receptor-associated kinase 1 [K04730; EC 2.7.11.1]
  IRAK4 (127538287): interleukin-1 receptor-associated kinase 4 isoform X1 [K04733; EC 2.7.11.1]
  NFKBIA (127549751): NF-kappa-B inhibitor alpha [K04734]
  RELA (127540746): transcription factor p65 isoform X1 [K04735]
  TNFRSF11A (127543675): tumor necrosis factor receptor superfamily member 11A [K05147]
  EDAR (127553512): tumor necrosis factor receptor superfamily member EDAR [K05162]
  EDA2R (127542384): tumor necrosis factor receptor superfamily member 27 [K05163]
  127550426: lipopolysaccharide-binding protein-like [K05399]
  LY96 (127543760): lymphocyte antigen 96 isoform X1 [K05400]
  TIRAP (127554825): toll/interleukin-1 receptor domain-containing adapter protein isoform X1 [K05403]
  LTA (127561060): lymphotoxin-alpha [K05468]
  TNFSF11 (127553269): tumor necrosis factor ligand superfamily member 11 [K05473]
  TNFSF13B (127553455): tumor necrosis factor ligand superfamily member 13B [K05476]
  TNFSF14 (127544866): tumor necrosis factor ligand superfamily member 14 [K05477]
  EDA (127543170): ectodysplasin-A [K05480]
  127540718: permeability factor 2-like [K05505]
  127540719: permeability factor 2-like [K05505]
  CCL19 (127540765): C-C motif chemokine 19 [K05512]
  TICAM1 (127541566): TIR domain-containing adapter molecule 1 [K05842]
  LYN (127543855): tyrosine-protein kinase Lyn isoform X1 [K05854; EC 2.7.10.2]
  SYK (127538436): tyrosine-protein kinase SYK isoform X1 [K05855; EC 2.7.10.2]
  LCK (127555504): tyrosine-protein kinase Lck [K05856; EC 2.7.10.2]
  PLCG2 (127548673): 1-phosphatidylinositol 4,5-bisphosphate phosphodiesterase gamma-2 [K05859; EC 3.1.4.11]
  VCAM1 (127559451): vascular cell adhesion protein 1 isoform X1 [K06527]
  IKBKB (127548272): inhibitor of nuclear factor kappa-B kinase subunit beta [K07209; EC 2.7.11.10]
  IKBKG (127542289): NF-kappa-B essential modulator isoform X1 [K07210]
  127545311: tyrosine-protein kinase ZAP-70 [K07360; EC 2.7.10.2]
  LAT (127555820): linker for activation of T-cells family member 1 isoform X1 [K07362]
  CARD11 (127563675): caspase recruitment domain-containing protein 11 [K07367]
  BCL10 (127563045): B-cell lymphoma/leukemia 10 [K07368]
  MALT1 (127543466): mucosa-associated lymphoid tissue lymphoma translocation protein 1 isoform X1 [K07369; EC 3.4.22.-]
  BTK (127542490): tyrosine-protein kinase BTK [K07370; EC 2.7.10.2]
  BLNK (127551733): B-cell linker protein [K07371]
  CYLD (127550702): ubiquitin carboxyl-terminal hydrolase CYLD [K08601; EC 3.4.19.12]
  RELB (127556338): transcription factor RelB isoform X1 [K09253]
  TRAF5 (127562587): TNF receptor-associated factor 5 [K09849]
  CXCL8 (127540720): interleukin 8 [K10030]
  CXCL12 (127552014): C-X-C motif chemokine 12 [K10031]
  PIDD1 (127541737): p53-induced death domain-containing protein 1 [K10130]
  TLR4 (127550519): toll-like receptor 4 [K10160]
  UBE2I (127543370): ubiquitin-conjugating enzyme E2 I [K10577]
  TNFAIP3 (127562255): tumor necrosis factor alpha-induced protein 3 isoform X1 [K11859; EC 3.4.19.12]
  PTGS2 (127562792): prostaglandin-endoperoxide synthase 2 [K11987; EC 1.14.99.1]
  TAB3 (127553936): TGF-beta-activated kinase 1 and MAP3K7-binding protein 3 [K12793]
  127559018: C-C motif chemokine 4-like [K12964]
  127562116: C-C motif chemokine 4-like [K12964]
  127554917: baculoviral IAP repeat-containing protein 2-like [K16060]
  127554918: baculoviral IAP repeat-containing protein 3-like isoform X1 [K16060]
  CCL21 (127540745): C-C motif chemokine 21 [K16062]
  PIAS4 (127544953): E3 SUMO-protein ligase PIAS4 [K16065; EC 2.3.2.27]
  ERC1 (127538945): ELKS/Rab6-interacting/CAST family member 1 isoform X1 [K16072]
  PRKCQ (127538061): protein kinase C theta type [K18052; EC 2.7.11.13]
  PRKCB (127541963): protein kinase C beta type isoform X1 [K19662; EC 2.7.11.13]
  CARD10 (127538202): caspase recruitment domain-containing protein 10 [K20912]
  CARD14 (127561386): caspase recruitment domain-containing protein 14 [K20913]
  EDARADD (127559629): ectodysplasin-A receptor-associated adapter protein [K23324]
  PARP1 (127559548): poly [ADP-ribose] polymerase 1 [K24070; EC 2.4.2.30]
  PPP1R13L (127556318): relA-associated inhibitor [K27356]
